L-proline biosynthesis in Oidiodendron maius Zn

Class: Amino-acid biosynthesis. Proteins placed by automatic annotation (unreviewed entries).

Sub-pathway: L-glutamate 5-semialdehyde from L-glutamate
Step 2 of 2: glutamate-5-semialdehyde dehydrogenase (EC 1.2.1.41). Genes: OIDMADRAFT_208417 (A0A0C3CTN0)
  L-glutamate 5-semialdehyde + phosphate + NADP(+) = L-glutamyl 5-phosphate + NADPH + H(+) [RHEA:19541]

Sub-pathway: L-glutamate 5-semialdehyde from L-ornithine
Step 1 of 1: ornithine aminotransferase (EC 2.6.1.13). Genes: OIDMADRAFT_139383 (A0A0C3CSJ5), OIDMADRAFT_133349 (A0A0C3GI78)
  a 2-oxocarboxylate + L-ornithine = L-glutamate 5-semialdehyde + an L-alpha-amino acid [RHEA:13877]

Sub-pathway: L-proline from L-glutamate 5-semialdehyde
Step 1 of 1: pyrroline-5-carboxylate reductase (EC 1.5.1.2). Genes: OIDMADRAFT_108665 (A0A0C3HWZ8)
  L-proline + NADP(+) = (S)-1-pyrroline-5-carboxylate + NADPH + 2 H(+) [RHEA:14109]

Not placed at a step:
Other members. Genes: OIDMADRAFT_142236 (A0A0C3HWX3)
